Organism: Natranaeroarchaeum sulfidigenes. Proteins placed by automatic annotation (unreviewed entries).

Sub-pathway: (S)-tetrahydrodipicolinate from L-aspartate
Step 1 of 4: aspartate kinase (EC 2.7.2.4). Genes: AArcS_0008 (A0A897MLL2)
  L-aspartate + ATP = 4-phospho-L-aspartate + ADP [RHEA:23776]
Step 3 of 4: 4-hydroxy-tetrahydrodipicolinate synthase (EC 4.3.3.7). Genes: dapA2 (AArcS_2462, A0A897MUE7)
  L-aspartate 4-semialdehyde + pyruvate = (2S,4S)-4-hydroxy-2,3,4,5-tetrahydrodipicolinate + H2O + H(+) [RHEA:34171]
Step 4 of 4: 4-hydroxy-tetrahydrodipicolinate reductase (EC 1.17.1.8). Genes: dapB (AArcS_2463, A0A897MXL6)
  (S)-2,3,4,5-tetrahydrodipicolinate + NADP(+) + H2O = (2S,4S)-4-hydroxy-2,3,4,5-tetrahydrodipicolinate + NADPH + H(+) [RHEA:35331]
  (S)-2,3,4,5-tetrahydrodipicolinate + NAD(+) + H2O = (2S,4S)-4-hydroxy-2,3,4,5-tetrahydrodipicolinate + NADH + H(+) [RHEA:35323]

Sub-pathway: L-lysine from DL-2,6-diaminopimelate
Step 1 of 1: diaminopimelate decarboxylase (EC 4.1.1.20). Genes: lysA (AArcS_2298, A0A897MYQ5)
  meso-2,6-diaminopimelate + H(+) = L-lysine + CO2 [RHEA:15101]

Pathway: L-lysine biosynthesis via DAP pathway (amino-acid biosynthesis) in Natranaeroarchaeum sulfidigenes.
